Phytohormone action > signalling peptides > CRP (cysteine-rich-peptide) category > EPF/EPFL-peptide activity
Sequoiadendron giganteum, MapMan bin assignment (PLAZA 5.0)

Identifier: 11.10.2.3
Parent bin: Phytohormone action > signalling peptides > CRP (cysteine-rich-peptide) category
Child terms with annotated genes: Phytohormone action > signalling peptides > CRP (cysteine-rich-peptide) category > EPF/EPFL-peptide activity > EPF/EPFL-precursor polypeptide (11); Phytohormone action > signalling peptides > CRP (cysteine-rich-peptide) category > EPF/EPFL-peptide activity > EPF-peptide receptor (TMM) (5)

Phytohormone action > signalling peptides > CRP (cysteine-rich-peptide) category > EPF/EPFL-peptide activity > EPF/EPFL-precursor polypeptide (11):
SEGI_35115, SEGI_05943, SEGI_31850, SEGI_18732, SEGI_29314, SEGI_05053, SEGI_35416, SEGI_27344, SEGI_36325, SEGI_13003, SEGI_34139

Phytohormone action > signalling peptides > CRP (cysteine-rich-peptide) category > EPF/EPFL-peptide activity > EPF-peptide receptor (TMM) (5):
SEGI_14529, SEGI_17016, SEGI_17997, SEGI_23933, SEGI_31210
